# Cytoskeleton organisation > microfilament network > actin polymerisation > Arp2/3 actin polymerization initiation complex > component ArpC4

Organism: Ananas comosus
Source: MapMan bin assignment (PLAZA 5.0)

Genes assigned to this bin (2):
- Aco006638
- Aco023426

Identifier: 20.2.2.1.6
Parent bin: Cytoskeleton organisation > microfilament network > actin polymerisation > Arp2/3 actin polymerization initiation complex
